Fatty acid biosynthesis in Streptococcus pantholopis

Class: Lipid metabolism. Proteins placed by automatic annotation (unreviewed entries).

Member: beta-ketoacyl-[acyl-carrier-protein] synthase III (EC 2.3.1.180); branched-chain beta-ketoacyl-[acyl-carrier-protein] synthase (EC 2.3.1.300). Genes: fabH (A0O21_07495, A0A172Q8U2)
  malonyl-[ACP] + acetyl-CoA + H(+) = 3-oxobutanoyl-[ACP] + CO2 + CoA [RHEA:12080]
  2-methylpropanoyl-CoA + malonyl-[ACP] + H(+) = 4-methyl-3-oxopentanoyl-[ACP] + CO2 + CoA [RHEA:42268]
  3-methylbutanoyl-CoA + malonyl-[ACP] + H(+) = 5-methyl-3-oxohexanoyl-[ACP] + CO2 + CoA [RHEA:42272]
  (2S)-2-methylbutanoyl-CoA + malonyl-[ACP] + H(+) = (4S)-4-methyl-3-oxohexanoyl-[ACP] + CO2 + CoA [RHEA:42276]
Member: 3-oxoacyl-[acyl-carrier-protein] reductase (EC 1.1.1.100). Genes: A0O21_07475 (A0A172Q8S5)
  a (3R)-hydroxyacyl-[ACP] + NADP(+) = a 3-oxoacyl-[ACP] + NADPH + H(+) [RHEA:17397]
Member: beta-ketoacyl-[acyl-carrier-protein] synthase I (EC 2.3.1.41); beta-ketoacyl-[acyl-carrier-protein] synthase II (EC 2.3.1.179). Genes: A0O21_07470 (A0A172Q901)
  a fatty acyl-[ACP] + malonyl-[ACP] + H(+) = a 3-oxoacyl-[ACP] + holo-[ACP] + CO2 [RHEA:22836]
  (9Z)-hexadecenoyl-[ACP] + malonyl-[ACP] + H(+) = 3-oxo-(11Z)-octadecenoyl-[ACP] + holo-[ACP] + CO2 [RHEA:55040]
Other members. Genes: acpP (A0O21_07490, A0A172Q8Q9), A0O21_07465 (A0A172Q8R4), acpP (A0O21_09885, A0A172QAP6)
